Mycolic acid biosynthesis in Brevibacterium mcbrellneri ATCC 49030

Class: Lipid metabolism. Proteins placed by automatic annotation (unreviewed entries).

Member: enoyl-[acyl-carrier-protein] reductase (NADH) (EC 1.3.1.9). Genes: fabI (HMPREF0183_0420, D4YKG0)
  a 2,3-saturated acyl-[ACP] + NAD(+) = a (2E)-enoyl-[ACP] + NADH + H(+) [RHEA:10240]
